Pathway: Nitrotoluene degradation - Enterobacter sichuanensis
KEGG pathway esh00633
Organism: Enterobacter sichuanensis (Prokaryotes > Bacteria > Enterobacteria > Enterobacter)
The steps and any description are KEGG's general ones. This genome's genes are matched to them by orthology.
Class: Metabolism > Xenobiotics biodegradation and metabolism

Reactions:
Trinitrotoluene => 4-Hydroxylamino-2,6-dinitrotoluene. Trinitrotoluene + 2 NADPH + 2 H+ <=> 4-Hydroxylamino-2,6-dinitrotoluene + 2 NADP+ + H2O (R08014, EC 1.-.-.-). Catalysed by nitroreductase: C1N69_07105; nitroreductase / dihydropteridine reductase: C1N69_05510; N-ethylmaleimide reductase: C1N69_09785, C1N69_10655.
Trinitrotoluene => 4-Hydroxylamino-2,6-dinitrotoluene. Trinitrotoluene + 2 NADH + 2 H+ <=> 4-Hydroxylamino-2,6-dinitrotoluene + 2 NAD+ + H2O (R08017, EC 1.-.-.-). Catalysed by nitroreductase: C1N69_07105; nitroreductase / dihydropteridine reductase: C1N69_05510; N-ethylmaleimide reductase: C1N69_09785, C1N69_10655.
Trinitrotoluene => 2-Hydroxylamino-4,6-dinitrotoluene. Trinitrotoluene + 2 NADH + 2 H+ <=> 2-Hydroxylamino-4,6-dinitrotoluene + 2 NAD+ + H2O (R08042, EC 1.-.-.-). Catalysed by nitroreductase: C1N69_07105; nitroreductase / dihydropteridine reductase: C1N69_05510; N-ethylmaleimide reductase: C1N69_09785, C1N69_10655.
